One subsystem of EMBL GEMs Rathayibacter tritici NCPPB 1953, a genome-scale metabolic model of Rathayibacter tritici NCPPB 1953: 14 reactions and 16 genes.
The model file names no subsystems; reactions are grouped by the subsystem or pathway that their identifiers have in BiGG, VMH, KEGG or MetaCyc, so a group may be only a fragment of its pathway.

1. Oxoglutarate dehydrogenase (dihydrolipoamide S-succinyltransferase), EC 2.3.1.61
   CoA + S Succinyldihydrolipoamide -> Succinyl-CoA + Dihydrolipoamide  (cytosol)
   Genes: WP_068253220.1

2. Succinyl-CoA synthetase (ADP-forming), EC 6.2.1.5
   ATP + CoA + Succinate <-> ADP + Phosphate + Succinyl-CoA  (cytosol)
   Genes: WP_068251670.1 and WP_068251673.1

3. Fumarate reductase, EC 1.3.99.1
   2-Demethylmenaquinol 8 + Fumarate -> 2-Demethylmenaquinone 8 + Succinate  (cytosol)
   Genes: WP_068254538.1 and WP_068254540.1 and WP_068254543.1 and WP_084415953.1

4. Fumarase, EC 4.2.1.2
   Fumarate + H2O <-> L-Malate  (cytosol)
   Genes: WP_084415935.1

5. Malate dehydrogenase, EC 1.1.1.37
   L-Malate + NAD+ <-> H+ + NADH + Oxaloacetate  (cytosol)
   Genes: WP_068255710.1

6. Citrate synthase, EC 2.3.3.3
   Acetyl-CoA + H2O + Oxaloacetate -> Citrate + CoA + H+  (cytosol)
   Genes: WP_068253317.1 or WP_084416186.1

7. Aconitase, EC 4.2.1.3
   Citrate <-> Isocitrate  (cytosol)
   Genes: WP_068253178.1

8. Isocitrate dehydrogenase (NADP), EC 1.1.1.42
   Isocitrate + NADP+ <-> 2-Oxoglutarate + CO2 + NADPH  (cytosol)
   Genes: WP_068251701.1

9. 2 oxoglutarate decarboxylase, EC 4.1.1.71
   2-Oxoglutarate + H+ -> CO2 + Succinic semialdehyde  (cytosol)
   Genes: WP_084415944.1

10. Citrate lyase, EC 4.1.3.6
   Citrate -> Acetate + Oxaloacetate  (cytosol)
   Genes: WP_068257503.1

11. Malate dehydrogenase (ubiquinone 8 as acceptor)
   L-Malate + Ubiquinone-8 -> Oxaloacetate + Ubiquinol-8  (cytosol)
   Genes: WP_084416003.1

12. Malate dehydrogenase (menaquinone 8 as acceptor)
   L-Malate + Menaquinone 8 -> Menaquinol 8 + Oxaloacetate  (cytosol)
   Genes: WP_084416003.1

13. Fumarate reductase
   Fumarate + Menaquinol 8 -> Menaquinone 8 + Succinate  (cytosol)
   Genes: WP_068254538.1 and WP_068254540.1 and WP_068254543.1 and WP_084415953.1

14. Succinate dehydrogenase, EC 1.3.5.1
   FADH2 + Fumarate -> FAD + Succinate  (cytosol)
   Genes: WP_068254538.1 and WP_068254540.1 and WP_068254543.1 and WP_084415953.1

Genes: WP_068253178.1, WP_068253220.1, WP_068257503.1, WP_068253317.1, WP_084416186.1, WP_068254538.1, WP_068254540.1, WP_068254543.1, WP_084415953.1, WP_084415935.1, WP_068251701.1, WP_068255710.1, WP_084416003.1, WP_084415944.1, WP_068251670.1, WP_068251673.1

Subsystem: Citric Acid Cycle